Taurine and hypotaurine metabolism - Mycolicibacterium rufum
KEGG pathway mrf00430
Organism: Mycolicibacterium rufum (Prokaryotes > Bacteria > Actinomycetota > Mycolicibacterium)
Derived from the reference map by orthology, which does not show that the pathway is active here.
Class: Metabolism > Metabolism of other amino acids

## Phosphate acetyltransferase-acetate kinase pathway, acetyl-CoA => acetate (module M00579, complete in this genome)
(1) Acetyl-CoA <=> Acetyl phosphate. Acetyl-CoA + Orthophosphate <=> CoA + Acetyl phosphate (R00230, EC 2.3.1.8). Catalysed by phosphate acetyltransferase: pta (MJO55_02575).
(2) Acetyl phosphate <=> Acetate. ATP + Acetate <=> ADP + Acetyl phosphate (R00315, EC 2.7.2.1). Catalysed by acetate kinase: MJO55_02580.

## Further reactions
  L-Cysteate => Taurine. L-Cysteate <=> Taurine + CO2 (R01682, EC 4.1.1.15). Catalysed by glutamate decarboxylase: MJO55_05955.
  2-Oxoglutarate + Taurine => L-Glutamate + Sulfoacetaldehyde. Taurine + 2-Oxoglutarate <=> Sulfoacetaldehyde + L-Glutamate (R01684, EC 2.6.1.55). Catalysed by taurine---2-oxoglutarate transaminase: MJO55_26620, MJO55_08930.
  L-Glutamate => 2-Oxoglutarate. L-Glutamate + NAD+ + H2O <=> 2-Oxoglutarate + Ammonia + NADH + H+ (R00243, EC 1.4.1.2). Catalysed by glutamate dehydrogenase: MJO55_18340.
  Taurine => 5-L-Glutamyl-taurine. (5-L-Glutamyl)-peptide + Taurine <=> Peptide + 5-L-Glutamyl-taurine (R01687, EC 2.3.2.2). Catalysed by gamma-glutamyltranspeptidase / glutathione hydrolase: MJO55_04510, MJO55_12195.
  L-Alanine <=> Pyruvate. L-Alanine + NAD+ + H2O <=> Pyruvate + Ammonia + NADH + H+ (R00396, EC 1.4.1.1). Catalysed by alanine dehydrogenase: ald (MJO55_10535).
  3-Sulfino-L-alanine => Hypotaurine. 3-Sulfino-L-alanine <=> Hypotaurine + CO2 (R02466, EC 4.1.1.15). Catalysed by glutamate decarboxylase: MJO55_05955.

## Modules complete in this genome
  Phosphate acetyltransferase-acetate kinase pathway, acetyl-CoA => acetate (M00579)
